AMP biosynthesis via de novo pathway in Levilactobacillus parabrevis ATCC 53295

Class: Purine metabolism. Proteins placed by automatic annotation (unreviewed entries).

Sub-pathway: AMP from IMP
Step 1 of 2: adenylosuccinate synthase (EC 6.3.4.4). Genes: purA (FD07_GL000765, A0A0R1GZ44)
  IMP + L-aspartate + GTP = N(6)-(1,2-dicarboxyethyl)-AMP + GDP + phosphate + 2 H(+) [RHEA:15753]
Step 2 of 2: adenylosuccinate lyase (EC 4.3.2.2). Genes: FD07_GL000766 (A0A0R1H9C7)
  (2S)-2-[5-amino-1-(5-phospho-beta-D-ribosyl)imidazole-4-carboxamido]succinate = 5-amino-1-(5-phospho-beta-D-ribosyl)imidazole-4-carboxamide + fumarate [RHEA:23920]
  N(6)-(1,2-dicarboxyethyl)-AMP = fumarate + AMP [RHEA:16853]
